Organism: Halomonas aestuarii. Proteins placed by automatic annotation (unreviewed entries).

Sub-pathway: D-ribose 5-phosphate from D-ribulose 5-phosphate (non-oxidative stage)
Step 1 of 1: ribose-5-phosphate isomerase (EC 5.3.1.6). Genes: rpiA (BOX17_08030, A0A1J0VFU2)
  aldehydo-D-ribose 5-phosphate = D-ribulose 5-phosphate [RHEA:14657]

Sub-pathway: D-glyceraldehyde 3-phosphate and beta-D-fructose 6-phosphate from D-ribose 5-phosphate and D-xylulose 5-phosphate (non-oxidative stage)
Step 2 of 3: transaldolase (EC 2.2.1.2). Genes: tal (BOX17_13400, A0A1J0VIJ5)
  D-sedoheptulose 7-phosphate + D-glyceraldehyde 3-phosphate = D-erythrose 4-phosphate + beta-D-fructose 6-phosphate [RHEA:17053]

Sub-pathway: D-ribulose 5-phosphate from D-glucose 6-phosphate (oxidative stage)
Step 1 of 3: glucose-6-phosphate dehydrogenase (NADP(+)) (EC 1.1.1.49); glucose-6-phosphate dehydrogenase [NAD(P)(+)] (EC 1.1.1.363). Genes: zwf (BOX17_03905, A0A1J0VDR1)
  D-glucose 6-phosphate + NADP(+) = 6-phospho-D-glucono-1,5-lactone + NADPH + H(+) [RHEA:15841]
Step 2 of 3: 6-phosphogluconolactonase (EC 3.1.1.31). Genes: pgl (BOX17_03900, A0A1J0VDP7)
  6-phospho-D-glucono-1,5-lactone + H2O = 6-phospho-D-gluconate + H(+) [RHEA:12556]

Pathway: pentose phosphate pathway (carbohydrate degradation) in Halomonas aestuarii.
